Pathway: Monobactam biosynthesis - Corynebacterium poyangense
KEGG pathway cpoy00261
Organism: Corynebacterium poyangense (Prokaryotes > Bacteria > Actinomycetota > Corynebacterium)
Projected from a reference pathway through KEGG orthologs, so not all of it need apply to this organism.
Class: Metabolism > Biosynthesis of other secondary metabolites

Monobactams are beta-lactam antibiotics containing a monocyclic beta-lactam nucleus, which is structurally different from penicillin and cephalosporin core structures with another fused ring. This diagram shows biosynthesis of nocardicin A, a naturally occurring monobactam, via the pentapeptide formed by condensation of L-4-hydroxyphenylglycine (L-pHPG), L-arginine and L-serine. Other naturally occurring monobactams are also shown but the biosynthetic pathway is not yet fully characterized. Sulfazecin and other 3-aminomonobactamic acid derivatives are derived from serine or threonine, and tabtoxinine-beta-lactam is a phytotoxin. Aztreonam, a synthetic monobactam originally isolated as SQ 26,180 from Chromobacterium violaceum, is the first clinically used monobactam.

Reactions
* L-Aspartate => 4-Phospho-L-aspartate. ATP + L-Aspartate <=> ADP + 4-Phospho-L-aspartate (R00480, EC 2.7.2.4). Catalysed by aspartate kinase: GP475_01370.
* Pyruvate + L-Aspartate 4-semialdehyde => (2S,4S)-4-Hydroxy-2,3,4,5-tetrahydrodipicolinate. L-Aspartate 4-semialdehyde + Pyruvate <=> (2S,4S)-4-Hydroxy-2,3,4,5-tetrahydrodipicolinate + H2O (R10147, EC 4.3.3.7). Catalysed by 4-hydroxy-tetrahydrodipicolinate synthase: dapA (GP475_07065), GP475_00355.
* (2S,4S)-4-Hydroxy-2,3,4,5-tetrahydrodipicolinate => 2,3,4,5-Tetrahydrodipicolinate. 2,3,4,5-Tetrahydrodipicolinate + NAD+ + H2O <=> (2S,4S)-4-Hydroxy-2,3,4,5-tetrahydrodipicolinate + NADH + H+ (R04198, EC 1.17.1.8). Catalysed by 4-hydroxy-tetrahydrodipicolinate reductase: GP475_07075.
* (2S,4S)-4-Hydroxy-2,3,4,5-tetrahydrodipicolinate => 2,3,4,5-Tetrahydrodipicolinate. 2,3,4,5-Tetrahydrodipicolinate + NADP+ + H2O <=> (2S,4S)-4-Hydroxy-2,3,4,5-tetrahydrodipicolinate + NADPH + H+ (R04199, EC 1.17.1.8). Catalysed by 4-hydroxy-tetrahydrodipicolinate reductase: GP475_07075.

Other genes on the map
* GP475_01375: aspartate-semialdehyde dehydrogenase [K00133; EC 1.2.1.11]
